Sulfur metabolism in Lingula anatina

Class: Energy metabolism. Proteins placed by automatic annotation (unreviewed entries).

Other members. Genes: LOC106155121 (A0A1S3HIG1)
